Cell wall organisation > cutin and suberin > cutin polyester biosynthesis
Lupinus albus, MapMan bin assignment (PLAZA 5.0)

Identifier: 21.9.5
Parent bin: Cell wall organisation > cutin and suberin
Child terms with annotated genes: Cell wall organisation > cutin and suberin > cutin polyester biosynthesis > lysophospholipase (BDG) (4); Cell wall organisation > cutin and suberin > cutin polyester biosynthesis > cutin synthase (CD) (11); Cell wall organisation > cutin and suberin > cutin polyester biosynthesis > cutin synthase (DCR) (1)

Cell wall organisation > cutin and suberin > cutin polyester biosynthesis > lysophospholipase (BDG) (4):
- Lalb_Chr02g0149561
- Lalb_Chr06g0168611
- Lalb_Chr21g0311591
- Lalb_Chr22g0358471

Cell wall organisation > cutin and suberin > cutin polyester biosynthesis > cutin synthase (CD) (11):
- Lalb_Chr02g0149251
- Lalb_Chr02g0149291
- Lalb_Chr04g0261951
- Lalb_Chr04g0261961
- Lalb_Chr06g0174491
- Lalb_Chr12g0209441
- Lalb_Chr18g0044071
- Lalb_Chr18g0044081
- Lalb_Chr18g0044091
- Lalb_Chr21g0317751
- Lalb_Chr21g0317761

Cell wall organisation > cutin and suberin > cutin polyester biosynthesis > cutin synthase (DCR) (1):
Lalb_Chr01g0009461
